EIF5A hypusination in Platysteira castanea

Class: Protein modification. Proteins placed by automatic annotation (unreviewed entries).

Member: deoxyhypusine monooxygenase (EC 1.14.99.29). Genes: Dohh (DYACAS_R12934, A0A7K5V0T7)
  [eIF5A protein]-deoxyhypusine + AH2 + O2 = [eIF5A protein]-hypusine + A + H2O [RHEA:14101]
